Protein modification > targeting peptide maturation > plastid > plastidial inner envelope protease (AraSP)
Hordeum vulgare, MapMan bin assignment (PLAZA 5.0)

Identifier: 18.11.3.2
Parent bin: Protein modification > targeting peptide maturation > plastid

Genes assigned to this bin (1):
- Horvu_MOREX_2H01G145500
